Organism: Streptomyces odorifer. Proteins placed by automatic annotation (unreviewed entries).

Sub-pathway: L-homoserine from L-aspartate
Step 1 of 3: aspartate kinase (EC 2.7.2.4). Genes: G6W59_23660 (A0A7Y6F3M3)
  L-aspartate + ATP = 4-phospho-L-aspartate + ADP [RHEA:23776]
Step 2 of 3: aspartate-semialdehyde dehydrogenase (EC 1.2.1.11). Genes: asd (G6W59_15200, A0A7Y6F2M2), asd (G6W59_23665, A0A7Y6F3M6)
  L-aspartate 4-semialdehyde + phosphate + NADP(+) = 4-phospho-L-aspartate + NADPH + H(+) [RHEA:24284]
Step 3 of 3: homoserine dehydrogenase (EC 1.1.1.3). Genes: G6W59_24685 (A0A7Y6F408)
  L-homoserine + NAD(+) = L-aspartate 4-semialdehyde + NADH + H(+) [RHEA:15757]
  L-homoserine + NADP(+) = L-aspartate 4-semialdehyde + NADPH + H(+) [RHEA:15761]

Sub-pathway: L-methionine from L-homocysteine (MetE route)
Step 1 of 1: 5-methyltetrahydropteroyltriglutamate--homocysteine S-methyltransferase (EC 2.1.1.14). Genes: metE (G6W59_10385, A0A7Y6C832)
  5-methyltetrahydropteroyltri-L-glutamate + L-homocysteine = tetrahydropteroyltri-L-glutamate + L-methionine [RHEA:21196]

Sub-pathway: L-methionine from L-homocysteine (MetH route)
Step 1 of 1: methionine synthase (EC 2.1.1.13). Genes: metH (G6W59_25480, A0A7Y6KIG3)
  (6S)-5-methyl-5,6,7,8-tetrahydrofolate + L-homocysteine = (6S)-5,6,7,8-tetrahydrofolate + L-methionine [RHEA:11172]

Sub-pathway: O-acetyl-L-homoserine from L-homoserine
Step 1 of 1: homoserine O-acetyltransferase (EC 2.3.1.31). Genes: metXA (G6W59_10295, A0A7Y6C877)
  L-homoserine + acetyl-CoA = O-acetyl-L-homoserine + CoA [RHEA:13701]

Pathway: L-methionine biosynthesis via de novo pathway (amino-acid biosynthesis) in Streptomyces odorifer.
